Protein sumoylation in Nyctibius grandis

Class: Protein modification. Proteins placed by automatic annotation (unreviewed entries).

Other members. Genes: Nsmce2 (NYCGRA_R11033, A0A7L2G621), Pias3 (NYCGRA_R12633, A0A7L2G8K1), Pias4 (NYCGRA_R14534, A0A7L2GBE3), Pias1_0 (NYCGRA_R09938, A0A7L2GE16)
